Thiamine diphosphate biosynthesis in Polyangium spumosum

Class: Cofactor biosynthesis. Proteins placed by automatic annotation (unreviewed entries).

Sub-pathway: 4-methyl-5-(2-phosphoethyl)-thiazole from 5-(2-hydroxyethyl)-4-methylthiazole
Step 1 of 1: hydroxyethylthiazole kinase (EC 2.7.1.50). Genes: thiM (GF068_35260, A0A6N7PYJ1)
  5-(2-hydroxyethyl)-4-methylthiazole + ATP = 4-methyl-5-(2-phosphooxyethyl)-thiazole + ADP + H(+) [RHEA:24212]

Sub-pathway: thiamine diphosphate from thiamine phosphate
Step 1 of 1: thiamine-phosphate kinase (EC 2.7.4.16). Genes: thiL (GF068_37660, A0A6N7PZG4)
  thiamine phosphate + ATP = thiamine diphosphate + ADP [RHEA:15913]

Not placed at a step:
Member: phosphomethylpyrimidine synthase (EC 4.1.99.17). Genes: thiC (GF068_38210, A0A6N7Q1X2)
  5-amino-1-(5-phospho-beta-D-ribosyl)imidazole + S-adenosyl-L-methionine = 4-amino-2-methyl-5-(phosphooxymethyl)pyrimidine + CO + 5'-deoxyadenosine + formate + L-methionine + 3 H(+) [RHEA:24840]
Member: thiazole synthase (EC 2.8.1.10). Genes: thiG (GF068_02570, A0A6N7PFI0)
  [ThiS sulfur-carrier protein]-C-terminal-Gly-aminoethanethioate + 2-iminoacetate + 1-deoxy-D-xylulose 5-phosphate = [ThiS sulfur-carrier protein]-C-terminal Gly-Gly + 2-[(2R,5Z)-2-carboxy-4-methylthiazol-5(2H)-ylidene]ethyl phosphate + 2 H2O + H(+) [RHEA:26297]
Other members. Genes: thiD (GF068_31020, A0A6N7Q635)
